One subsystem of EMBL GEMs Salinibacter ruber DSM 13855 DSM 13855 M31, a genome-scale metabolic model of Salinibacter ruber DSM 13855 DSM 13855 M31: 25 reactions and 15 genes.
The model file names no subsystems; reactions are grouped by the subsystem or pathway that their identifiers have in BiGG, VMH, KEGG or MetaCyc, so a group may be only a fragment of its pathway.

1. Murein D,D-endopeptidase (murein5px4p) (periplasm)
   H2O + Two disacharide linked murein units, pentapeptide crosslinked tetrapeptide (A2pm->D-ala) (middle of chain) -> Two linked disacharide pentapeptide and tetrapeptide murein units (uncrosslinked, middle of chain)  (periplasm)
   Genes: YP_445866.1

2. Murein D,D-endopeptidase (murein4px4px4p) (periplasm)
   H2O + Three disacharide linked murein units (tetrapeptide crosslinked tetrapeptide (A2pm->D-ala) & tetrapeptide corsslinked tetrapeptide (A2pm->D-ala)) (middle of chain) -> Three disacharide linked murein units (tetrapeptide crosslinked tetrapeptide (A2pm->D-ala), one uncrosslinked tetrapaptide) (middle of chain)  (periplasm)
   Genes: YP_445866.1

3. Murein lytic transglycosylase (murein4px4p4p) (periplasm)
   Three disacharide linked murein units (tetrapeptide crosslinked tetrapeptide (A2pm->D-ala), one uncrosslinked tetrapaptide) (middle of chain) -> N-Acetyl-D-glucosamine(anhydrous)N-Acetylmuramyl-tetrapeptide + Two disacharide linked murein units, tetrapeptide corsslinked tetrapeptide (A2pm->D-ala) (middle of chain)  (periplasm)
   Genes: YP_444437.1 or YP_445962.1 or YP_446698.1

4. GlcNAc-anhMurNAc tetrapeptide transport in via proton symport (periplasm)
   N-Acetyl-D-glucosamine(anhydrous)N-Acetylmuramyl-tetrapeptide [periplasm] + H+ [periplasm] -> N-Acetyl-D-glucosamine(anhydrous)N-Acetylmuramyl-tetrapeptide [cytosol] + H+ [cytosol]

5. N-Acetyl-D-glucosamine(anhydrous)N-Acetylmuramyl-tetrapeptide amidase
   N-Acetyl-D-glucosamine(anhydrous)N-Acetylmuramyl-tetrapeptide + H2O -> L-alanine-D-glutamate-meso-2,6-diaminoheptanedioate-D-alanine + N-Acetyl-D-glucosamine(anhydrous)N-Acetylmuramic acid  (cytosol)
   Genes: YP_446595.1

6. Tetrapeptide L,D-carboxypeptidase
   L-alanine-D-glutamate-meso-2,6-diaminoheptanedioate-D-alanine + H2O -> L-alanine-D-glutamate-meso-2,6-diaminoheptanedioate + D-Alanine  (cytosol)
   Genes: YP_445549.1

7. UDP-N-acetylmuramate:L-alanyl-gamma-D-glutamyl-meso-diaminopimelate ligase
   L-alanine-D-glutamate-meso-2,6-diaminoheptanedioate + ATP + UDP-N-acetylmuramate -> ADP + H+ + Phosphate + UDP-N-acetylmuramoyl-L-alanyl-D-gamma-glutamyl-meso-2,6-diaminopimelate  (cytosol)
   Genes: YP_445056.1

8. UDP-N-acetylmuramate:L-alanyl-gamma-D-glutamyl-meso-diaminopimelate-D-alanine ligase
   L-alanine-D-glutamate-meso-2,6-diaminoheptanedioate-D-alanine + ATP + UDP-N-acetylmuramate -> ADP + H+ + Phosphate + UDP-N-acetylmuramoyl-L-alanyl-D-gamma-glutamyl-meso-2,6-diaminopimelate-D-alanine  (cytosol)
   Genes: YP_445056.1

9. UDP-N-acetylmuramoyl-L-alanyl-D-gamma-glutamyl-meso-2,6-diaminopimelate-D-alanine L,D-carboxypeptidase
   H2O + UDP-N-acetylmuramoyl-L-alanyl-D-gamma-glutamyl-meso-2,6-diaminopimelate-D-alanine -> D-Alanine + UDP-N-acetylmuramoyl-L-alanyl-D-gamma-glutamyl-meso-2,6-diaminopimelate  (cytosol)
   Genes: YP_445549.1

10. N-Acetyl-D-glucosamine(anhydrous)N-Acetylmuramyl beta -1,4-N-acetylglucosaminidase
   N-Acetyl-D-glucosamine(anhydrous)N-Acetylmuramic acid + H2O -> N-Acetyl-D-glucosamine + 1,6-anhydrous-N-Acetylmuramate  (cytosol)

11. N-acetylglucosamine kinase, EC 2.7.1.59
   N-Acetyl-D-glucosamine + ATP -> N-Acetyl-D-glucosamine 6-phosphate + ADP + H+  (cytosol)

12. 1,6-anhydrous-N-Acetylmuramate kinase
   1,6-anhydrous-N-Acetylmuramate + ATP + H2O -> N-acetylmuramate 6-phosphate + ADP + H+  (cytosol)
   Genes: YP_446524.1

13. N-Acetyl-D-glucosamine(anhydrous)N-Acetylmuramyl-tetrapeptide L,D-carboxypeptidase
   N-Acetyl-D-glucosamine(anhydrous)N-Acetylmuramyl-tetrapeptide + H2O -> D-Alanine + N-Acetyl-D-glucosamine(anhydrous)N-Acetylmuramyl-tripeptide  (cytosol)
   Genes: YP_445549.1

14. N-Acetyl-D-glucosamine(anhydrous)N-Acetylmuramyl-tripeptide amidase
   N-Acetyl-D-glucosamine(anhydrous)N-Acetylmuramyl-tripeptide + H2O -> L-alanine-D-glutamate-meso-2,6-diaminoheptanedioate + N-Acetyl-D-glucosamine(anhydrous)N-Acetylmuramic acid  (cytosol)
   Genes: YP_446595.1

15. N-Acetyl-D-glucosamine(anhydrous)N-Acetylmuramyl-tetrapeptide beta -1,4-N-acetylglucosaminidase
   N-Acetyl-D-glucosamine(anhydrous)N-Acetylmuramyl-tetrapeptide + H2O -> N-Acetyl-D-glucosamine + 1,6-anhydrous-N-Acetylmuramyl-tetrapeptide  (cytosol)

16. Anhydrous-N-Acetylmuramyl-tetrapeptide amidase
   1,6-anhydrous-N-Acetylmuramyl-tetrapeptide + H2O -> L-alanine-D-glutamate-meso-2,6-diaminoheptanedioate-D-alanine + 1,6-anhydrous-N-Acetylmuramate  (cytosol)
   Genes: YP_446595.1

17. Anhydrous-N-Acetylmuramyl-tetrapeptide L,D-carboxypeptidase
   1,6-anhydrous-N-Acetylmuramyl-tetrapeptide + H2O -> D-Alanine + 1,6-anhydrous-N-Acetylmuramyl-tripeptide  (cytosol)
   Genes: YP_445549.1

18. Anhydrous-N-Acetylmuramyl-tripeptide amidase
   1,6-anhydrous-N-Acetylmuramyl-tripeptide + H2O -> L-alanine-D-glutamate-meso-2,6-diaminoheptanedioate + 1,6-anhydrous-N-Acetylmuramate  (cytosol)
   Genes: YP_446595.1

19. Murein D,D-endopeptidase (murein4px4p) (periplasm)
   H2O + Two disacharide linked murein units, tetrapeptide corsslinked tetrapeptide (A2pm->D-ala) (middle of chain) -> Two linked disacharide tetrapeptide murein units (uncrosslinked, middle of chain)  (periplasm)
   Genes: YP_445866.1

20. Murein lytic transglycosylase (murein4p4p) (periplasm)
   Two linked disacharide tetrapeptide murein units (uncrosslinked, middle of chain) -> 2 N-Acetyl-D-glucosamine(anhydrous)N-Acetylmuramyl-tetrapeptide  (periplasm)
   Genes: YP_444437.1 or YP_445962.1 or YP_446698.1

21. Murein L,D-endopeptidase (murein3px3p) (periplasm)
   H2O + Two disacharide linked murein units, tripeptide crosslinked tripeptide (A2pm->A2pm) (middle of chain) -> Two linked disacharide tripeptide murein units (uncrosslinked, middle of chain)  (periplasm)
   Genes: YP_444221.1 or YP_445042.1 or YP_445368.1 or YP_445369.1 or YP_445419.1 or YP_446273.1 or YP_446454.1

22. Murein lytic transglycosylase (murein3p3p) (periplasm)
   Two linked disacharide tripeptide murein units (uncrosslinked, middle of chain) -> 2 N-Acetyl-D-glucosamine(anhydrous)N-Acetylmuramyl-tripeptide  (periplasm)
   Genes: YP_444437.1 or YP_445962.1 or YP_446698.1

23. GlcNAc-anhMurNAc tripeptide transport in via proton symport (periplasm)
   N-Acetyl-D-glucosamine(anhydrous)N-Acetylmuramyl-tripeptide [periplasm] + H+ [periplasm] -> N-Acetyl-D-glucosamine(anhydrous)N-Acetylmuramyl-tripeptide [cytosol] + H+ [cytosol]

24. Murein L,D-endopeptidase (murein5px3p) (periplasm)
   H2O + Two disacharide linked murein units, pentapeptide corsslinked tripeptide (A2pm->A2pm) (middle of chain) -> Two linked disacharide pentapeptide and tripeptide murein units (uncrosslinked, middle of chain)  (periplasm)
   Genes: YP_444221.1 or YP_445042.1 or YP_445368.1 or YP_445369.1 or YP_445419.1 or YP_446273.1 or YP_446454.1

25. Murein lytic transglycosylase (murein4p3p) (periplasm)
   Two linked disacharide tetrapeptide and tripeptide murein units (uncrosslinked, middle of chain) -> N-Acetyl-D-glucosamine(anhydrous)N-Acetylmuramyl-tripeptide + N-Acetyl-D-glucosamine(anhydrous)N-Acetylmuramyl-tetrapeptide  (periplasm)
   Genes: YP_444437.1 or YP_445962.1 or YP_446698.1

Genes: YP_445549.1, YP_446595.1, YP_446524.1, YP_445866.1, YP_444221.1, YP_445042.1, YP_445368.1, YP_445369.1, YP_445419.1, YP_446273.1, YP_446454.1, YP_444437.1, YP_445962.1, YP_446698.1, YP_445056.1

Subsystem: Murein Recycling